Amino acid metabolism > degradation > branched-chain amino acid > leucine
Setaria italica, MapMan bin assignment (PLAZA 5.0)

Identifier: 4.2.7.5
Parent bin: Amino acid metabolism > degradation > branched-chain amino acid
Child terms with annotated genes: Amino acid metabolism > degradation > branched-chain amino acid > leucine > methylcrotonoyl-CoA carboxylase heterodimer (2); Amino acid metabolism > degradation > branched-chain amino acid > leucine > hydroxymethylglutaryl-CoA lyase (5); Amino acid metabolism > degradation > branched-chain amino acid > leucine > methylglutaconyl-CoA hydratase (2)

Amino acid metabolism > degradation > branched-chain amino acid > leucine > methylcrotonoyl-CoA carboxylase heterodimer (2):
- Seita.3G382100
- Seita.6G151000

Amino acid metabolism > degradation > branched-chain amino acid > leucine > hydroxymethylglutaryl-CoA lyase (5):
- Seita.5G047000
- Seita.6G111400
- Seita.6G128400
- Seita.7G314500
- Seita.8G022200

Amino acid metabolism > degradation > branched-chain amino acid > leucine > methylglutaconyl-CoA hydratase (2):
- Seita.1G256900
- Seita.1G257000
